Organism: Vibrio casei. Proteins placed by automatic annotation (unreviewed entries).

Other members. Genes: purR (CIK83_06995, A0A368LPG2)

Pathway: purine nucleotide biosynthesis (purine metabolism) in Vibrio casei.
